Organism: Clitarchus hookeri. Proteins placed by automatic annotation (unreviewed entries).

Sub-pathway: D-glyceraldehyde 3-phosphate and glycerone phosphate from D-glucose
Step 2 of 4: glucose-6-phosphate isomerase (EC 5.3.1.9). Genes: Pgi (A0A024AHD0)
  alpha-D-glucose 6-phosphate = beta-D-fructose 6-phosphate [RHEA:11816]

Sub-pathway: D-glyceraldehyde 3-phosphate from glycerone phosphate
Step 1 of 1: triose-phosphate isomerase (EC 5.3.1.1). Genes: Tpi (A0A024AIH7)
  D-glyceraldehyde 3-phosphate = dihydroxyacetone phosphate [RHEA:18585]

Sub-pathway: pyruvate from D-glyceraldehyde 3-phosphate
Step 2 of 5: phosphoglycerate kinase (EC 2.7.2.3). Genes: Pgk (A0A024AH31)
  (2R)-3-phosphoglycerate + ATP = (2R)-3-phospho-glyceroyl phosphate + ADP [RHEA:14801]
Step 5 of 5: pyruvate kinase (EC 2.7.1.40). Genes: Pyk (A0A024AID1)
  pyruvate + ATP = phosphoenolpyruvate + ADP + H(+) [RHEA:18157]

Not placed at a step:
Other members. Genes: Eno (A0A024AGF0)

Pathway: glycolysis (carbohydrate degradation) in Clitarchus hookeri.
